A KEGG organism pathway
Organism: Streptococcus intermedius JTH08 (Prokaryotes > Bacteria > Bacilli > Streptococcus)
Derived from the reference map by orthology, which does not show that the pathway is active here.

Reactions
- D-Glucose 1-phosphate => UDP-glucose. UTP + D-Glucose 1-phosphate <=> Diphosphate + UDP-glucose (R00289, EC 2.7.7.9). Catalysed by UTP--glucose-1-phosphate uridylyltransferase: galU (SCIM_1522).
- 3-Dehydro-L-gulonate 6-phosphate => L-Xylulose 5-phosphate. 3-Dehydro-L-gulonate 6-phosphate + H+ <=> L-Xylulose 5-phosphate + CO2 (R07125, EC 4.1.1.85). Catalysed by 3-dehydro-L-gulonate-6-phosphate decarboxylase: SCIM_1483.
- D-Ribulose 5-phosphate <=> D-Xylulose 5-phosphate (R01529, EC 5.1.3.1). Catalysed by ribulose-phosphate 3-epimerase: rpe (SCIM_0146).
- L-Ribulose 5-phosphate <=> L-Xylulose 5-phosphate (R03244, EC 5.1.3.22). Catalysed by L-ribulose-5-phosphate 3-epimerase: SCIM_1482.

Name of this pathway: Pentose and glucuronate interconversions - Streptococcus intermedius JTH08
KEGG pathway sie00040
Class: Metabolism > Carbohydrate metabolism
